One subsystem of Vibrio_splendidus_S52_bc47__testmultiplegenomes_RAST_fbamodel_SEED_model (TheMEMOLab/SalmonMicrobialGenomeAtlas_SMGA), a genome-scale metabolic model of Vibrio splendidus: 16 reactions and 21 genes.
The model file names no subsystems; reactions are grouped by the subsystem or pathway that their identifiers have in BiGG, VMH, KEGG or MetaCyc, so a group may be only a fragment of its pathway.

- ATP + 2-keto-3-deoxygluconate → ADP + H+ + 2-Keto-3-deoxy-6-phosphogluconate in the cytosol_0. ATP:2-dehydro-3-deoxy-D-gluconate 6-phosphotransferase (EC 2.7.1.178, 2.7.1.45), encoded by Vibrio_splendidus_S52_bc47__testmultiplegenomes.RAST.CDS.4344 or Vibrio_splendidus_S52_bc47__testmultiplegenomes.RAST.CDS.4383 or Vibrio_splendidus_S52_bc47__testmultiplegenomes.RAST.CDS.2344.
- 2-Keto-3-deoxy-6-phosphogluconate → Pyruvate + Glyceraldehyde3-phosphate in the cytosol_0. 2 dehydro 3 deoxy D gluconate 6 phosphate D glyceraldehyde 3 phosphate lyase (EC 4.1.2.-, 4.1.2.14), encoded by Vibrio_splendidus_S52_bc47__testmultiplegenomes.RAST.CDS.4345 or Vibrio_splendidus_S52_bc47__testmultiplegenomes.RAST.CDS.2343 or Vibrio_splendidus_S52_bc47__testmultiplegenomes.RAST.CDS.4382.
- Glyceraldehyde3-phosphate + Sedoheptulose7-phosphate ⇌ D-fructose-6-phosphate + D-Erythrose4-phosphate in the cytosol_0. sedoheptulose 7 phosphate D glyceraldehyde 3 phosphate glyceronetransferase (EC 2.2.1.2), encoded by Vibrio_splendidus_S52_bc47__testmultiplegenomes.RAST.CDS.3740.
- Glyceraldehyde3-phosphate + Sedoheptulose7-phosphate ⇌ ribose-5-phosphate + D-Xylulose5-phosphate in the cytosol_0. Sedoheptulose 7 phosphate D glyceraldehyde 3 phosphate glycolaldehyde transferase (EC 2.2.1.1), encoded by Vibrio_splendidus_S52_bc47__testmultiplegenomes.RAST.CDS.1500 or Vibrio_splendidus_S52_bc47__testmultiplegenomes.RAST.CDS.3741.
- ribose-5-phosphate ⇌ D-Ribulose5-phosphate in the cytosol_0. D ribose 5 phosphate aldose ketose isomerase (EC 5.3.1.6), encoded by Vibrio_splendidus_S52_bc47__testmultiplegenomes.RAST.CDS.1509.
- D-Ribulose5-phosphate ⇌ D-Xylulose5-phosphate in the cytosol_0. D-Ribulose-5-phosphate 3-epimerase (EC 5.1.3.1), encoded by Vibrio_splendidus_S52_bc47__testmultiplegenomes.RAST.CDS.1307 or Vibrio_splendidus_S52_bc47__testmultiplegenomes.RAST.CDS.4479.
- ATP + ribose-5-phosphate ⇌ AMP + H+ + PRPP in the cytosol_0. ATP D ribose 5 phosphate diphosphotransferase (EC 2.7.6.1), encoded by Vibrio_splendidus_S52_bc47__testmultiplegenomes.RAST.CDS.312.
- Ribose 1-phosphate ⇌ ribose-5-phosphate in the cytosol_0. D-Ribose 1,5-phosphomutase (EC 5.4.2.2, 5.4.2.7), encoded by Vibrio_splendidus_S52_bc47__testmultiplegenomes.RAST.CDS.1660.
- deoxyribose-5-phosphate ⇌ Acetaldehyde + Glyceraldehyde3-phosphate in the cytosol_0. 2 deoxy D ribose 5 phosphate acetaldehyde lyase D glyceraldehyde 3 phosphate forming (EC 4.1.2.4), encoded by Vibrio_splendidus_S52_bc47__testmultiplegenomes.RAST.CDS.1658.
- H2O + 6-phospho-D-glucono-1-5-lactone → H+ + 6-Phospho-D-gluconate in the cytosol_0. 6-Phospho-D-glucono-1,5-lactone lactonohydrolase (EC 3.1.1.31), encoded by Vibrio_splendidus_S52_bc47__testmultiplegenomes.RAST.CDS.2439.
- NADP + 6-Phospho-D-gluconate → NADPH + CO2 + D-Ribulose5-phosphate in the cytosol_0. 6-Phospho-D-gluconate:NADP+ 2-oxidoreductase (decarboxylating) (EC 1.1.1.351, 1.1.1.44), encoded by (Vibrio_splendidus_S52_bc47__testmultiplegenomes.RAST.CDS.4749 or Vibrio_splendidus_S52_bc47__testmultiplegenomes.RAST.CDS.2440) or (Vibrio_splendidus_S52_bc47__testmultiplegenomes.RAST.CDS.4749 or Vibrio_splendidus_S52_bc47__testmultiplegenomes.RAST.CDS.2440).
- ATP + GLCN → ADP + H+ + 6-Phospho-D-gluconate in the cytosol_0. ATP:D-Gluconate 6-phosphotransferase (EC 2.7.1.12), encoded by Vibrio_splendidus_S52_bc47__testmultiplegenomes.RAST.CDS.4748.
- ATP + D-Ribose → ADP + H+ + ribose-5-phosphate in the cytosol_0. ATP:D-ribose 5-phosphotransferase (EC 2.7.1.15), encoded by Vibrio_splendidus_S52_bc47__testmultiplegenomes.RAST.CDS.3252.
- ATP + Glycerate → ADP + H+ + 2-Phospho-D-glycerate in the cytosol_0. ATP R glycerate 2 phosphotransferase (EC 2.7.1.-, 2.7.1.165, 2.7.1.31), encoded by Vibrio_splendidus_S52_bc47__testmultiplegenomes.RAST.CDS.4123.
- deoxyribose-1-phosphate ⇌ deoxyribose-5-phosphate in the cytosol_0. 2-Deoxy-D-ribose 1-phosphate 1,5-phosphomutase (EC 5.4.2.7), encoded by Vibrio_splendidus_S52_bc47__testmultiplegenomes.RAST.CDS.1660.
- ADP + H+ + deoxyribose-5-phosphate ⇌ ATP + Thyminose in the cytosol_0. Deoxyribokinase (EC 2.7.1.15), encoded by Vibrio_splendidus_S52_bc47__testmultiplegenomes.RAST.CDS.3252.

Genes: Vibrio_splendidus_S52_bc47__testmultiplegenomes.RAST.CDS.4345, Vibrio_splendidus_S52_bc47__testmultiplegenomes.RAST.CDS.2343, Vibrio_splendidus_S52_bc47__testmultiplegenomes.RAST.CDS.4382, Vibrio_splendidus_S52_bc47__testmultiplegenomes.RAST.CDS.1509, Vibrio_splendidus_S52_bc47__testmultiplegenomes.RAST.CDS.4344, Vibrio_splendidus_S52_bc47__testmultiplegenomes.RAST.CDS.4383, Vibrio_splendidus_S52_bc47__testmultiplegenomes.RAST.CDS.2344, Vibrio_splendidus_S52_bc47__testmultiplegenomes.RAST.CDS.1307, Vibrio_splendidus_S52_bc47__testmultiplegenomes.RAST.CDS.4479, Vibrio_splendidus_S52_bc47__testmultiplegenomes.RAST.CDS.2439, Vibrio_splendidus_S52_bc47__testmultiplegenomes.RAST.CDS.3740, Vibrio_splendidus_S52_bc47__testmultiplegenomes.RAST.CDS.312, Vibrio_splendidus_S52_bc47__testmultiplegenomes.RAST.CDS.4749, Vibrio_splendidus_S52_bc47__testmultiplegenomes.RAST.CDS.2440, Vibrio_splendidus_S52_bc47__testmultiplegenomes.RAST.CDS.1500, Vibrio_splendidus_S52_bc47__testmultiplegenomes.RAST.CDS.3741, Vibrio_splendidus_S52_bc47__testmultiplegenomes.RAST.CDS.4748, Vibrio_splendidus_S52_bc47__testmultiplegenomes.RAST.CDS.3252, Vibrio_splendidus_S52_bc47__testmultiplegenomes.RAST.CDS.4123, Vibrio_splendidus_S52_bc47__testmultiplegenomes.RAST.CDS.1660, Vibrio_splendidus_S52_bc47__testmultiplegenomes.RAST.CDS.1658

Subsystem: Pentose phosphate pathway